Serine biosynthesis in Candidatus Desulfofervidus auxilii HS1

Genome GCF_001577525.1 (Thermodesulfobacteriota); 2 of 4 orthologous groups present.

- SerA, Phosphoglycerate dehydrogenase (COG0111; EC 1.1.1.95): HS1_RS08510 (WP_066063927.1, 530 aa)
- GlyA, Glycine/serine hydroxymethyltransferase (COG0112; EC 2.1.2.1): HS1_RS02625 (WP_082757563.1, 566 aa)
Not found in this genome: SerC (COG1932), SerB (COG0560)
